Bacterial cellulose biosynthesis in Caballeronia telluris

Class: Glycan metabolism. Proteins placed by automatic annotation (unreviewed entries).

Member: cellulose synthase (UDP-forming) (EC 2.4.1.12). Genes: AWB66_00413 (A0A158EZI1)
  [(1->4)-beta-D-glucosyl](n) + UDP-alpha-D-glucose = [(1->4)-beta-D-glucosyl](n+1) + UDP + H(+) [RHEA:19929]
Other members. Genes: AWB66_00410 (A0A158EZ20), AWB66_00412 (A0A158EZ54)
